MapMan bin: Chromatin organisation > nucleosome remodeling > other chromatin remodeling activities
Species: Zoysia japonica ssp. nagirizaki
Database: MapMan bin assignment (PLAZA 5.0)
Identifier: 12.4.8
Parent bin: Chromatin organisation > nucleosome remodeling
Child terms with annotated genes: Chromatin organisation > nucleosome remodeling > other chromatin remodeling activities > SSO1653-like group (2); Chromatin organisation > nucleosome remodeling > other chromatin remodeling activities > Rad5/16-like group (3)

Chromatin organisation > nucleosome remodeling > other chromatin remodeling activities > SSO1653-like group (2):
- Zjn_sc00009.1.g00960.1.am.mkhc
- Zjn_sc00001.1.g00820.1.sm.mkhc

Chromatin organisation > nucleosome remodeling > other chromatin remodeling activities > Rad5/16-like group (3):
Zjn_sc00001.1.g02340.1.sm.mkhc, Zjn_sc00009.1.g10020.1.am.mkhc, Zjn_sc00112.1.g00270.1.sm.mkhc
